Organism: Rattus norvegicus (translated from human by orthology)
Evidence: text mining, prediction, high-throughput screens or automatic expansion of pathway diagrams; not curated as such by hand

Text-mined or predicted regulation:
1. Hoxa7 induces transcription of [this gene product] [ExTRI; PMID 22085718]
2. Id1 (DNA-binding protein inhibitor ID-1) induces transcription of [this gene product] [GEREDB; PMID 20697353]
3. Spi1 induces transcription of [this gene product] [ENCODE-proximal, ExTRI; PMID 17452456]
4. Transcription factors without a cited paper, each regulates transcription of [this gene product]: A0A8I5ZMQ8, E2f4, Egr1, Foxa1, Hnf4a, Mitf, Tfap2c [PAZAR, DoRothEA confidence D]; Bdp1 [ENCODE-proximal]; Etv4, Foxp2, Hbp1, Mxi1 [ReMap, DoRothEA confidence D]; Usf2 [ARACNe-GTEx, ReMap, DoRothEA confidence C]

Target: A0A8I6AEB9
Identifier: A0A8I6AEB9